CTP biosynthesis via de novo pathway in Chimaeribacter coloradensis

Class: Pyrimidine metabolism. Proteins placed by automatic annotation (unreviewed entries).

Sub-pathway: UDP from UMP (UMPK route)
Step 1 of 1: UMP kinase (EC 2.7.4.22). Genes: pyrH (CYR32_16250, A0A2N5DX70)
  UMP + ATP = UDP + ADP [RHEA:24400]

Sub-pathway: CTP from UDP
Step 2 of 2: CTP synthase (glutamine hydrolyzing) (EC 6.3.4.2). Genes: pyrG (CYR32_06165, A0A2N5E9I4)
  UTP + L-glutamine + ATP + H2O = CTP + L-glutamate + ADP + phosphate + 2 H(+) [RHEA:26426]
  UTP + NH4(+) + ATP = CTP + ADP + phosphate + 2 H(+) [RHEA:16597]
  L-glutamine + H2O = L-glutamate + NH4(+) [RHEA:15889]

Not placed at a step:
Other members. Genes: CYR32_15680 (A0A2N5DXQ5)
